A KEGG organism pathway
Organism: Mycobacteroides stephanolepidis (Prokaryotes > Bacteria > Actinomycetota > Mycobacteroides)
Projected from a reference pathway through KEGG orthologs, so not all of it need apply to this organism.

[Genes]
mpa (MSTE_02098): Proteasome-associated ATPase [K13527]
prcA (MSTE_02112): Proteasome subunit alpha [K03432; EC 3.4.25.1]
prcB (MSTE_02111): Proteasome subunit beta [K03433; EC 3.4.25.1]

This pathway is Proteasome - Mycobacteroides stephanolepidis.
KEGG pathway mste03050
Class: Genetic Information Processing > Folding, sorting and degradation
